KEGG_HISTONE_DEACETYLASE_6/10
Populus trichocarpa, PlantGSEA

histone deacetylase 6/10

Genes (1):
Potri.004G092900
